Pathway: Tyrosine metabolism - Providencia stuartii MRSN 2154
KEGG pathway psi00350
Organism: Providencia stuartii MRSN 2154 (Prokaryotes > Bacteria > Enterobacteria > Providencia)
Derived from the reference map by orthology, which does not show that the pathway is active here.
Class: Metabolism > Amino acid metabolism

## Homoprotocatechuate degradation, homoprotocatechuate => 2-oxohept-3-enedioate (module M00533, complete in this genome)
1. 3,4-Dihydroxyphenylacetate <=> 2-Hydroxy-5-carboxymethylmuconate semialdehyde. 3,4-Dihydroxyphenylacetate + Oxygen <=> 2-Hydroxy-5-carboxymethylmuconate semialdehyde (R03303, EC 1.13.11.15). Catalysed by 3,4-dihydroxyphenylacetate 2,3-dioxygenase: S70_06440.
2. 2-Hydroxy-5-carboxymethylmuconate semialdehyde <=> 5-Carboxymethyl-2-hydroxymuconate. 2-Hydroxy-5-carboxymethylmuconate semialdehyde + NAD+ + H2O <=> 5-Carboxymethyl-2-hydroxymuconate + NADH + H+ (R04418, EC 1.2.1.60). Catalysed by 5-carboxymethyl-2-hydroxymuconic-semialdehyde dehydrogenase: S70_06435.
3. 5-Carboxymethyl-2-hydroxymuconate <=> 5-Carboxy-2-oxohept-3-enedioate (R04379, EC 5.3.3.10). Catalysed by 5-carboxymethyl-2-hydroxymuconate isomerase: S70_06445.
4. 5-Carboxy-2-oxohept-3-enedioate => 2-Hydroxyhepta-2,4-dienedioate. 5-Carboxy-2-oxohept-3-enedioate <=> 2-Hydroxyhepta-2,4-dienedioate + CO2 (R04380, EC 4.1.1.68). Catalysed by 5-oxopent-3-ene-1,2,5-tricarboxylate decarboxylase / 2-hydroxyhepta-2,4-diene-1,7-dioate isomerase: S70_06425, S70_06430.
5. 2-Hydroxyhepta-2,4-dienedioate <=> 2-Oxohept-3-enedioate. 2-Oxohept-3-enedioate <=> 2-Hydroxyhepta-2,4-dienedioate (R04134, EC 5.3.3.-). Catalysed by 5-oxopent-3-ene-1,2,5-tricarboxylate decarboxylase / 2-hydroxyhepta-2,4-diene-1,7-dioate isomerase: S70_06425, S70_06430.

## Further reactions
- L-Tyrosine <=> 3-(4-Hydroxyphenyl)pyruvate. L-Tyrosine + 2-Oxoglutarate <=> 3-(4-Hydroxyphenyl)pyruvate + L-Glutamate (R00734, EC 2.6.1.1, 2.6.1.57, 2.6.1.9). Catalysed by aspartate aminotransferase: S70_17215; histidinol-phosphate aminotransferase: S70_01380, S70_16330; aromatic-amino-acid transaminase: S70_07945.
- 3,4-Dihydroxyphenylacetaldehyde => 3,4-Dihydroxyphenylacetate. 3,4-Dihydroxyphenylacetaldehyde + NAD+ + H2O <=> 3,4-Dihydroxyphenylacetate + NADH + H+ (R03300, EC 1.2.1.39). Catalysed by phenylacetaldehyde dehydrogenase: S70_07600.
- 4-Hydroxyphenylacetaldehyde <=> 4-Hydroxyphenylacetate. 4-Hydroxyphenylacetaldehyde + NAD+ + H2O <=> 4-Hydroxyphenylacetate + NADH + H+ (R02695, EC 1.2.1.39). Catalysed by phenylacetaldehyde dehydrogenase: S70_07600.
- 4-Hydroxyphenylacetate => 3,4-Dihydroxyphenylacetate. 4-Hydroxyphenylacetate + Oxygen + NADH + H+ <=> 3,4-Dihydroxyphenylacetate + NAD+ + H2O (R02698, EC 1.14.14.9). Catalysed by 4-hydroxyphenylacetate 3-monooxygenase: S70_06520; flavin reductase (NADH): S70_06525.
- 2-Hydroxyhepta-2,4-dienedioate => 2,4-Dihydroxyhept-2-enedioate. 2-Hydroxyhepta-2,4-dienedioate + H2O <=> 2,4-Dihydroxyhept-2-enedioate (R06897, EC 4.2.1.-). Catalysed by 2-oxo-hept-3-ene-1,7-dioate hydratase: S70_06455.
- 2,4-Dihydroxyhept-2-enedioate => Succinate semialdehyde. Succinate semialdehyde + Pyruvate <=> 2,4-Dihydroxyhept-2-enedioate (R01647, EC 4.1.2.52). Catalysed by 4-hydroxy-2-oxoheptanedioate aldolase: S70_06460.
- Succinate semialdehyde => Succinate. Succinate semialdehyde + NAD+ + H2O <=> Succinate + NADH + H+ (R00713, EC 1.2.1.16). Catalysed by succinate-semialdehyde dehydrogenase / glutarate-semialdehyde dehydrogenase: S70_06450, S70_07475.
- Succinate semialdehyde => Succinate. Succinate semialdehyde + NADP+ + H2O <=> Succinate + NADPH + H+ (R00714, EC 1.2.1.16, 1.2.1.79). Catalysed by succinate-semialdehyde dehydrogenase / glutarate-semialdehyde dehydrogenase: S70_06450, S70_07475.
- 2-Oxohept-3-enedioate => 2,4-Dihydroxyhept-2-enedioate. 2-Oxohept-3-enedioate + H2O <=> 2,4-Dihydroxyhept-2-enedioate (R04132, EC 4.2.1.-). Catalysed by 2-oxo-hept-3-ene-1,7-dioate hydratase: S70_06455.
- 3-Hydroxyphenylacetate => 3,4-Dihydroxyphenylacetate. 3-Hydroxyphenylacetate + Oxygen + NADH + H+ <=> 3,4-Dihydroxyphenylacetate + NAD+ + H2O (R03299, EC 1.14.14.9). Catalysed by 4-hydroxyphenylacetate 3-monooxygenase: S70_06520; flavin reductase (NADH): S70_06525.
- 3,4-Dihydroxyphenylethyleneglycol <=> 3,4-Dihydroxymandelaldehyde. 3,4-Dihydroxyphenylethyleneglycol + NAD+ <=> 3,4-Dihydroxymandelaldehyde + NADH + H+ (R04880, EC 1.1.1.1). Catalysed by S-(hydroxymethyl)glutathione dehydrogenase / alcohol dehydrogenase: S70_20825; acetaldehyde dehydrogenase / alcohol dehydrogenase: S70_00650.

## Compounds on the reference map, across all species
Pyruvate; Succinate; L-Tyrosine; Fumarate; Phenol; Acetoacetate; Succinate semialdehyde; 3,4-Dihydroxy-L-phenylalanine; Tyramine; Hydroquinone; Homogentisate; L-Noradrenaline; 2,5-Dihydroxybenzoate; 4-Hydroxyphenylacetate; L-Adrenaline; 4-Coumarate; Dopaquinone; 4-Maleylacetoacetate; 3,5-Diiodo-L-tyrosine; 4-Fumarylacetoacetate; 3,4-Dihydroxyphenylacetate; 3-(4-Hydroxyphenyl)pyruvate; Maleic acid; L-Dopachrome; Thyroxine; Rosmarinate; Maleylpyruvate; N-Methyltyramine; Triiodothyronine; 3-Fumarylpyruvate; 3-Iodo-L-tyrosine; 2-Oxohept-3-enedioate; 4-Chlorophenylacetate; Dopamine; 4-Hydroxyphenylacetaldehyde; (R)-3-(4-Hydroxyphenyl)lactate; 3,4-Dihydroxyphenylacetaldehyde; 3-(3,4-Dihydroxyphenyl)pyruvate; 5-Carboxy-2-oxohept-3-enedioate; 5,6-Dihydroxyindole-2-carboxylate; 5-Carboxymethyl-2-hydroxymuconate; 3-Amino-3-(4-hydroxyphenyl)propanoate; 2-Hydroxy-5-carboxymethylmuconate semialdehyde; 4-(L-Alanin-3-yl)-2-hydroxy-cis,cis-muconate 6-semialdehyde; 5-(L-Alanin-3-yl)-2-hydroxy-cis,cis-muconate 6-semialdehyde; 4-Hydroxyphenylacetyl-CoA; 2-Hydroxy-3-(4-hydroxyphenyl)propenoate; 3,4-Dihydroxyphenylethyleneglycol; 3,4-Dihydroxymandelaldehyde; 5,6-Dihydroxyindole; Indole-5,6-quinone; 3,4-Dihydroxymandelate; 3-Methoxy-4-hydroxyphenylacetaldehyde; Homovanillate; 3-Methoxy-4-hydroxyphenylglycolaldehyde; 3-Methoxy-4-hydroxymandelate; Gentisate aldehyde; 3-Methoxytyramine; L-Metanephrine; L-Normetanephrine; 3-Hydroxyphenylacetate; 3-Methoxy-4-hydroxyphenylethyleneglycol; 4-Hydroxyphenylacetylglutamic acid; p-Hydroxyphenylacetylglycine; 2-Hydroxyhepta-2,4-dienedioate; 2-Carboxy-2,3-dihydro-5,6-dihydroxyindole; 4-Hydroxyphenylethanol; Salidroside; Stizolobate; Stizolobinate; Hordenine; 2,4-Dihydroxyhept-2-enedioate; 3,4-Dihydroxyphenylpropanoate; Cysteinyldopa; Phaeomelanin; Eumelanin; 5,6-Indolequinone-2-carboxylic acid; (R)-3-(3,4-Dihydroxyphenyl)lactate; Atromentin

## Modules complete in this genome
- Homoprotocatechuate degradation, homoprotocatechuate => 2-oxohept-3-enedioate (M00533)

## Related pathways
- Citrate cycle (TCA cycle); Phenylalanine metabolism; Phenylalanine, tyrosine and tryptophan biosynthesis; Pyruvate metabolism; Butanoate metabolism
